Organism: Asticcacaulis excentricus CB 48. Proteins placed by automatic annotation (unreviewed entries).

Member: phosphogluconate dehydratase (EC 4.2.1.12). Genes: edd (Astex_1952, E8RL02)
  6-phospho-D-gluconate = 2-dehydro-3-deoxy-6-phospho-D-gluconate + H2O [RHEA:17277]

Pathway: Entner-Doudoroff pathway (carbohydrate metabolism) in Asticcacaulis excentricus CB 48.
